A KEGG organism pathway
Organism: Azospirillum brasilense Az39 (Prokaryotes > Bacteria > Alphaproteobacteria > Azospirillum)
Genes are placed on KEGG's reference pathway by orthology. The organism may not use every step.

## Reaction sequence 1
(1) L-Glutamate => L-Glutamyl 5-phosphate. ATP + L-Glutamate <=> ADP + L-Glutamyl 5-phosphate (R00239, EC 2.7.2.11). Catalysed by glutamate 5-kinase: ABAZ39_02195.
(2) L-Glutamyl 5-phosphate => L-Glutamate 5-semialdehyde. L-Glutamate 5-semialdehyde + Orthophosphate + NADP+ <=> L-Glutamyl 5-phosphate + NADPH + H+ (R03313, EC 1.2.1.41). Catalysed by glutamate-5-semialdehyde dehydrogenase: proA (ABAZ39_02165).
(3) L-Glutamate 5-semialdehyde <=> (S)-1-Pyrroline-5-carboxylate. L-Glutamate 5-semialdehyde <=> (S)-1-Pyrroline-5-carboxylate + H2O (R03314). Non-enzymatic.
(4) (S)-1-Pyrroline-5-carboxylate <=> L-Proline. L-Proline + NADP+ <=> (S)-1-Pyrroline-5-carboxylate + NADPH + H+ (R01251, EC 1.5.1.2). Catalysed by pyrroline-5-carboxylate reductase: ABAZ39_09300, ABAZ39_26990.

## Reaction sequence 2
(1) L-Arginine => L-Ornithine. L-Arginine + H2O <=> L-Ornithine + Urea (R00551, EC 3.5.3.1). Catalysed by arginase: ABAZ39_20500.
(2) L-Ornithine => Putrescine. L-Ornithine <=> Putrescine + CO2 (R00670, EC 4.1.1.17). Catalysed by ornithine decarboxylase: ABAZ39_06105, ABAZ39_12645.

## Reaction sequence 3
(1) L-Proline => (S)-1-Pyrroline-5-carboxylate. L-Proline + Quinone <=> (S)-1-Pyrroline-5-carboxylate + Hydroquinone (R01253, EC 1.5.5.2). Catalysed by RHH-type transcriptional regulator, proline utilization regulon repressor / proline dehydrogenase / delta 1-pyrroline-5-carboxylate dehydrogenase: putA (ABAZ39_26985).
(2) (S)-1-Pyrroline-5-carboxylate <=> L-Glutamate 5-semialdehyde. L-Glutamate 5-semialdehyde <=> (S)-1-Pyrroline-5-carboxylate + H2O (R03314). Non-enzymatic.
(3) L-Glutamate 5-semialdehyde => L-Glutamate. L-Glutamate 5-semialdehyde + NADP+ + H2O <=> L-Glutamate + NADPH + H+ (R13148, EC 1.2.1.88). Catalysed by RHH-type transcriptional regulator, proline utilization regulon repressor / proline dehydrogenase / delta 1-pyrroline-5-carboxylate dehydrogenase: putA.

## Reaction sequence 4
(1) L-Ornithine <=> L-Glutamate 5-semialdehyde. L-Ornithine + 2-Oxoglutarate <=> L-Glutamate 5-semialdehyde + L-Glutamate (R00667, EC 2.6.1.13). Catalysed by ornithine--oxo-acid transaminase: rocD (ABAZ39_20495).
(2) L-Glutamate 5-semialdehyde <=> (S)-1-Pyrroline-5-carboxylate. L-Glutamate 5-semialdehyde <=> (S)-1-Pyrroline-5-carboxylate + H2O (R03314). Non-enzymatic.
(3) (S)-1-Pyrroline-5-carboxylate <=> L-Proline. L-Proline + NAD+ <=> (S)-1-Pyrroline-5-carboxylate + NADH + H+ (R01248, EC 1.5.1.2). Catalysed by pyrroline-5-carboxylate reductase: ABAZ39_09300, ABAZ39_26990. Alternatively: Reaction R01251 (ABAZ39_09300, ABAZ39_26990), as in step 4 of reaction sequence 1.
(4) L-Proline => (S)-1-Pyrroline-5-carboxylate. Reaction R01253 (putA), as in step 1 of reaction sequence 3.

## Reaction sequence 5 (genes listed for only part of it)
(1) L-Arginine => Agmatine. Reaction R00566. No gene is listed for this step.
(2) Agmatine => Putrescine. Agmatine + H2O <=> Putrescine + Urea (R01157, EC 3.5.3.11). Catalysed by agmatinase: ABAZ39_10885, ABAZ39_25565.
(3) New starting compound: S-Adenosyl-L-methionine => S-Adenosylmethioninamine. S-Adenosyl-L-methionine + H+ <=> S-Adenosylmethioninamine + CO2 (R00178, EC 4.1.1.50). Catalysed by S-adenosylmethionine decarboxylase: ABAZ39_13855.
(4) S-Adenosylmethioninamine + Putrescine => Spermidine. S-Adenosylmethioninamine + Putrescine <=> 5'-Methylthioadenosine + Spermidine (R01920, EC 2.5.1.16). Catalysed by spermidine synthase: ABAZ39_13850.

## Further reactions
  N4-Acetylaminobutanal => 4-Acetamidobutanoate. N4-Acetylaminobutanal + NAD+ + H2O <=> 4-Acetamidobutanoate + NADH + H+ (R05050, EC 1.2.1.3). Catalysed by aldehyde dehydrogenase (NAD+): ABAZ39_24645, ABAZ39_25770, ABAZ39_26155, ABAZ39_31365.
  gamma-L-Glutamylputrescine => gamma-Glutamyl-gamma-aminobutyraldehyde. gamma-L-Glutamylputrescine + H2O + Oxygen <=> gamma-Glutamyl-gamma-aminobutyraldehyde + Ammonia + Hydrogen peroxide (R07415, EC 1.4.3.-). Catalysed by gamma-glutamylputrescine oxidase: ABAZ39_06775.
  4-Guanidinobutanamide => 4-Guanidinobutanoate. 4-Guanidinobutanamide + H2O <=> 4-Guanidinobutanoate + Ammonia (R03180, EC 3.5.1.4). Catalysed by amidase: ABAZ39_11745, amiE (ABAZ39_16400), ABAZ39_23975, ABAZ39_25850, ABAZ39_30290.
  Octopine => L-Arginine. Octopine + H2O + Acceptor <=> L-Arginine + Pyruvate + Reduced acceptor (R12707). Catalysed by octopine oxidase subunit A: ABAZ39_28210; octopine oxidase subunit B: ABAZ39_28200.
  L-Arginine => 5-Guanidino-2-oxopentanoate. L-Arginine + Pyruvate <=> 5-Guanidino-2-oxopentanoate + L-Alanine (R08197, EC 2.6.1.84). Catalysed by arginine:pyruvate transaminase: ABAZ39_26620.
  Agmatine => N-Carbamoylputrescine. Agmatine + H2O <=> N-Carbamoylputrescine + Ammonia (R01416, EC 3.5.3.12). Catalysed by agmatine deiminase: ABAZ39_06745.
  N-Carbamoylputrescine => Putrescine. N-Carbamoylputrescine + H2O <=> Putrescine + CO2 + Ammonia (R01152, EC 3.5.1.53). Catalysed by N-carbamoylputrescine amidase: ABAZ39_07085.
  4-Aminobutyraldehyde => 4-Aminobutanoate. 4-Aminobutyraldehyde + NADP+ + H2O <=> 4-Aminobutanoate + NADPH + H+ (R01986, EC 1.2.1.3). Catalysed by aldehyde dehydrogenase (NAD+): ABAZ39_24645, ABAZ39_25770, ABAZ39_26155, ABAZ39_31365.
  4-Aminobutyraldehyde => 4-Aminobutanoate. 4-Aminobutyraldehyde + NAD+ + H2O <=> 4-Aminobutanoate + NADH + H+ (R02549, EC 1.2.1.3). Catalysed by aldehyde dehydrogenase (NAD+): ABAZ39_24645, ABAZ39_25770, ABAZ39_26155, ABAZ39_31365.
  Creatinine <=> Creatine. Creatinine + H2O <=> Creatine (R01884, EC 3.5.2.10). Catalysed by creatinine amidohydrolase: ABAZ39_13545.
  Creatinine => N-Methylhydantoin. Creatinine + H2O <=> N-Methylhydantoin + Ammonia (R02922, EC 3.5.4.21). Catalysed by cytosine/creatinine deaminase: ABAZ39_05545, ABAZ39_32335.
  N-Methylhydantoin <=> N-Carbamoylsarcosine. ATP + N-Methylhydantoin + 2 H2O <=> ADP + Orthophosphate + N-Carbamoylsarcosine (R03187, EC 3.5.2.14). Catalysed by N-methylhydantoinase A: ABAZ39_16510; N-methylhydantoinase B: ABAZ39_16505.
  L-Glutamate 5-semialdehyde => L-Glutamate. L-Glutamate 5-semialdehyde + NAD+ + H2O <=> L-Glutamate + NADH + H+ (R00245, EC 1.2.1.88). Catalysed by RHH-type transcriptional regulator, proline utilization regulon repressor / proline dehydrogenase / delta 1-pyrroline-5-carboxylate dehydrogenase: putA.
  (S)-1-Pyrroline-5-carboxylate => L-Glutamate. (S)-1-Pyrroline-5-carboxylate + NAD+ + 2 H2O <=> L-Glutamate + NADH + H+ (R00707, EC 1.2.1.88). Catalysed by RHH-type transcriptional regulator, proline utilization regulon repressor / proline dehydrogenase / delta 1-pyrroline-5-carboxylate dehydrogenase: putA.
  L-1-Pyrroline-3-hydroxy-5-carboxylate => Hydroxyproline. Hydroxyproline + NAD+ <=> L-1-Pyrroline-3-hydroxy-5-carboxylate + NADH + H+ (R03291, EC 1.5.1.2). Catalysed by pyrroline-5-carboxylate reductase: ABAZ39_09300, ABAZ39_26990.
  L-1-Pyrroline-3-hydroxy-5-carboxylate => Hydroxyproline. Hydroxyproline + NADP+ <=> L-1-Pyrroline-3-hydroxy-5-carboxylate + NADPH + H+ (R03293, EC 1.5.1.2). Catalysed by pyrroline-5-carboxylate reductase: ABAZ39_09300, ABAZ39_26990.
  L-4-Hydroxyglutamate semialdehyde => L-erythro-4-Hydroxyglutamate. L-erythro-4-Hydroxyglutamate + NADH + H+ <=> L-4-Hydroxyglutamate semialdehyde + NAD+ + H2O (R05051, EC 1.2.1.88). Catalysed by RHH-type transcriptional regulator, proline utilization regulon repressor / proline dehydrogenase / delta 1-pyrroline-5-carboxylate dehydrogenase: putA.
  L-erythro-4-Hydroxyglutamate => (4R)-4-Hydroxy-2-oxoglutarate. L-erythro-4-Hydroxyglutamate + 2-Oxoglutarate <=> (4R)-4-Hydroxy-2-oxoglutarate + L-Glutamate (R05052, EC 2.6.1.1). Catalysed by aspartate aminotransferase: ABAZ39_11465.
  L-erythro-4-Hydroxyglutamate => (4R)-4-Hydroxy-2-oxoglutarate. D-Aspartate + (4R)-4-Hydroxy-2-oxoglutarate <=> Oxaloacetate + L-erythro-4-Hydroxyglutamate (R05053, EC 2.6.1.21). Catalysed by D-alanine transaminase: ABAZ39_17485.
  L-1-Pyrroline-3-hydroxy-5-carboxylate => L-erythro-4-Hydroxyglutamate. L-1-Pyrroline-3-hydroxy-5-carboxylate + NAD+ + 2 H2O <=> L-erythro-4-Hydroxyglutamate + NADH + H+ (R04444, EC 1.2.1.88). Catalysed by RHH-type transcriptional regulator, proline utilization regulon repressor / proline dehydrogenase / delta 1-pyrroline-5-carboxylate dehydrogenase: putA.
  L-1-Pyrroline-3-hydroxy-5-carboxylate => L-erythro-4-Hydroxyglutamate. L-1-Pyrroline-3-hydroxy-5-carboxylate + NADP+ + 2 H2O <=> L-erythro-4-Hydroxyglutamate + NADPH + H+ (R04445, EC 1.2.1.88). Catalysed by RHH-type transcriptional regulator, proline utilization regulon repressor / proline dehydrogenase / delta 1-pyrroline-5-carboxylate dehydrogenase: putA.
  L-Proline <=> D-Proline (R01255, EC 5.1.1.4). Catalysed by proline racemase: ABAZ39_28860.
  Peptide => L-Proline. Peptide + H2O <=> L-Proline + Peptide (R00135, EC 3.4.11.5). Catalysed by proline iminopeptidase: ABAZ39_00350.

## Compounds on the reference map, across all species
Peptide; S-Adenosyl-L-methionine; Pyruvate; L-Glutamate; Glyoxylate; L-Arginine; L-Ornithine; Urea; Putrescine; L-Proline; Agmatine; Sarcosine; p-Coumaroyl-CoA; Creatine; Spermidine; 4-Aminobutanoate; Feruloyl-CoA; 5-Aminopentanoate; N-Carbamoylputrescine; L-Aspartate 4-semialdehyde; Nitric oxide; 4-Aminobutyraldehyde; Guanidinoacetate; Spermine; D-Proline; Creatinine; Homocarnosine; 1,3-Diaminopropane; 4-Guanidinobutanoate; N-Carbamoylsarcosine; 5-Amino-2-oxopentanoic acid; S-Adenosylmethioninamine; Hydroxyproline; L-Glutamate 5-semialdehyde; N-Acetyl-L-glutamate 5-semialdehyde; Nopaline; Phosphocreatine; N-Methylhydantoin; 4-Guanidinobutanal; N-Acetylputrescine; 4-Acetamidobutanoate; 4-Guanidinobutanamide; Phosphoguanidinoacetate; L-Glutamyl 5-phosphate; N2-Succinyl-L-arginine; Norspermidine; N2-Succinyl-L-ornithine; 1-Pyrroline-2-carboxylate; 5-Guanidino-2-oxopentanoate; (S)-1-Pyrroline-5-carboxylate; Octopine; L-1-Pyrroline-3-hydroxy-5-carboxylate; trans-3-Hydroxy-L-proline; N-Succinyl-L-glutamate; N-Succinyl-L-glutamate 5-semialdehyde; N(omega)-Hydroxyarginine; N4-Acetylaminobutanal; L-4-Hydroxyglutamate semialdehyde; L-Arginine phosphate; (4R)-4-Hydroxy-2-oxoglutarate; L-erythro-4-Hydroxyglutamate; Feruloylputrescine; gamma-L-Glutamylputrescine; gamma-Glutamyl-gamma-aminobutyraldehyde; 4-(L-gamma-Glutamylamino)butanoate; Carboxyspermidine; Carboxynorspermidine; p-Coumaroylputrescine; cis-3-Hydroxy-L-proline; N1-(3-Aminopropyl)agmatine; N1-[(S)-3-amino-3-carboxypropyl]agmatine

Name of this pathway: Arginine and proline metabolism - Azospirillum brasilense Az39
KEGG pathway abq00330
Class: Metabolism > Amino acid metabolism

## Modules complete in this genome
  Polyamine biosynthesis, arginine => ornithine => putrescine (M00134)
  Proline biosynthesis, glutamate => proline (M00015)
  Proline degradation, proline => glutamate (M00970)

## Related pathways
  Citrate cycle (TCA cycle); Arginine biosynthesis; Alanine, aspartate and glutamate metabolism; Glycine, serine and threonine metabolism; Cysteine and methionine metabolism; Lysine degradation; beta-Alanine metabolism; D-Amino acid metabolism; Glutathione metabolism; Glyoxylate and dicarboxylate metabolism; Butanoate metabolism; Pantothenate and CoA biosynthesis
